Organism: Aquila chrysaetos chrysaetos. Proteins placed by automatic annotation (unreviewed entries).

Sub-pathway: isopentenyl diphosphate from (R)-mevalonate
Step 1 of 3: mevalonate kinase (EC 2.7.1.36). Genes: MVK (A0A663EUK3)
  (R)-mevalonate + ATP = (R)-5-phosphomevalonate + ADP + H(+) [RHEA:17065]
Step 2 of 3: phosphomevalonate kinase (EC 2.7.4.2). Genes: PMVK (A0A663EKJ2)
  (R)-5-phosphomevalonate + ATP = (R)-5-diphosphomevalonate + ADP [RHEA:16341]

Pathway: isopentenyl diphosphate biosynthesis via mevalonate pathway (isoprenoid biosynthesis) in Aquila chrysaetos chrysaetos.
